EMBL GEMs Weissella ceti WS105: Glycerophospholipid metabolism
Organism: Weissella ceti WS105
75 reactions and 8 genes.
The model file names no subsystems; reactions are grouped by the subsystem or pathway that their identifiers have in BiGG, VMH, KEGG or MetaCyc, so a group may be only a fragment of its pathway.

1. 2-acyl-glycerophospho-ethanolamine acyltransferase (n-C12:0)
   2-Acyl-sn-glycero-3-phosphoethanolamine (n-C12:0) + ATP + Dodecanoate (n-C12:0) => AMP + Phosphatidylethanolamine (didodecanoyl, n-C12:0) + Diphosphate  (cytosol)
   Genes: WP_009765410.1

2. 2-acyl-glycerophospho-ethanolamine acyltransferase (n-C14:0)
   2-Acyl-sn-glycero-3-phosphoethanolamine (n-C14:0) + ATP + Tetradecanoate (n-C14:0) => AMP + Phosphatidylethanolamine (ditetradecanoyl, n-C14:0) + Diphosphate  (cytosol)
   Genes: WP_009765410.1

3. 2-acyl-glycerophospho-ethanolamine acyltransferase (n-C16:1)
   2-Acyl-sn-glycero-3-phosphoethanolamine (n-C16:1) + ATP + Hexadecenoate (n-C16:1) => AMP + Phosphatidylethanolamine (dihexadec-9enoyl, n-C16:1) + Diphosphate  (cytosol)
   Genes: WP_009765410.1

4. Acyl-(acyl carrier protein):phosphate acyltransferase (C12:0)
   Dodecanoyl-ACP (n-C12:0ACP) + H+ + Phosphate => Acyl carrier protein + Dodecanoly-phosphate (n-C12:0)  (cytosol)
   Genes: WP_009495888.1

5. Acyl-phosphate:glycerol-3-phosphate acyltransferase (C12:0)
   Dodecanoly-phosphate (n-C12:0) + Glycerol 3-phosphate => 1-dodecanoyl-sn-glycerol 3-phosphate + H+ + Phosphate  (cytosol)
   Genes: WP_009765442.1

6. 1-tetradecanoyl-sn-glycerol 3-phosphate O-acyltransferase (n-C12:0), EC 2.3.1.51
   1-dodecanoyl-sn-glycerol 3-phosphate + Dodecanoyl-ACP (n-C12:0ACP) => Acyl carrier protein + 1,2-didodecanoyl-sn-glycerol 3-phosphate  (cytosol)

7. Acyl-(acyl carrier protein):phosphate acyltransferase (C14:0)
   H+ + Myristoyl-ACP (n-C14:0ACP) + Phosphate => Acyl carrier protein + Tetradecanoyl-phosphate (n-C14:0)  (cytosol)
   Genes: WP_009495888.1

8. Acyl-phosphate:glycerol-3-phosphate acyltransferase (C14:0)
   Glycerol 3-phosphate + Tetradecanoyl-phosphate (n-C14:0) => 1-tetradecanoyl-sn-glycerol 3-phosphate + H+ + Phosphate  (cytosol)
   Genes: WP_009765442.1

9. 1-tetradecanoyl-sn-glycerol 3-phosphate O-acyltransferase (n-C14:0), EC 2.3.1.51
   1-tetradecanoyl-sn-glycerol 3-phosphate + Myristoyl-ACP (n-C14:0ACP) => Acyl carrier protein + 1,2-ditetradecanoyl-sn-glycerol 3-phosphate  (cytosol)

10. Acyl-(acyl carrier protein):phosphate acyltransferase (C14:1)
   H+ + Phosphate + Cis-tetradec-7-enoyl-[acyl-carrier protein] (n-C14:1) => Acyl carrier protein + Tetradecanoyl-phosphate (n-C14:1)  (cytosol)
   Genes: WP_009495888.1

11. Acylphosphatase (C14:1)
   H2O + Tetradecanoyl-phosphate (n-C14:1) => 2 H+ + Phosphate + Tetradecenoate (n-C14:1)  (cytosol)

12. 2-acyl-glycerophospho-ethanolamine acyltransferase (n-C14:1)
   2-Acyl-sn-glycero-3-phosphoethanolamine (n-C14:1) + ATP + Tetradecenoate (n-C14:1) => AMP + Phosphatidylethanolamine (ditetradec-7-enoyl, n-C14:1) + Diphosphate  (cytosol)
   Genes: WP_009765410.1

13. Acyl-(acyl carrier protein):phosphate acyltransferase (C16:0)
   H+ + Palmitoyl-ACP (n-C16:0ACP) + Phosphate => Acyl carrier protein + Hexadecanoyl-phosphate (n-C16:0)  (cytosol)
   Genes: WP_009495888.1

14. Acyl-phosphate:glycerol-3-phosphate acyltransferase (C16:0)
   Glycerol 3-phosphate + Hexadecanoyl-phosphate (n-C16:0) => 1-hexadecanoyl-sn-glycerol 3-phosphate + H+ + Phosphate  (cytosol)
   Genes: WP_009765442.1

15. 1-hexadecanoyl-sn-glycerol 3-phosphate O-acyltransferase (n-C16:0), EC 2.3.1.51
   1-hexadecanoyl-sn-glycerol 3-phosphate + Palmitoyl-ACP (n-C16:0ACP) => Acyl carrier protein + 1,2-dihexadecanoyl-sn-glycerol 3-phosphate  (cytosol)

16. Acyl-(acyl carrier protein):phosphate acyltransferase (C16:1)
   H+ + Cis-hexadec-9-enoyl-[acyl-carrier protein] (n-C16:1) + Phosphate => Acyl carrier protein + Hexadecanoyl-phosphate (n-C16:1)  (cytosol)
   Genes: WP_009495888.1

17. Acyl-phosphate:glycerol-3-phosphate acyltransferase (C16:1)
   Glycerol 3-phosphate + Hexadecanoyl-phosphate (n-C16:1) => 1-hexadec-9-enoyl-sn-glycerol 3-phosphate + H+ + Phosphate  (cytosol)
   Genes: WP_009765442.1

18. 1-hexadec-7-enoyl-sn-glycerol 3-phosphate O-acyltransferase (n-C16:1), EC 2.3.1.51
   1-hexadec-9-enoyl-sn-glycerol 3-phosphate + Cis-hexadec-9-enoyl-[acyl-carrier protein] (n-C16:1) => Acyl carrier protein + 1,2-dihexadec-9-enoyl-sn-glycerol 3-phosphate  (cytosol)

19. Acyl-(acyl carrier protein):phosphate acyltransferase (C18:0)
   H+ + Octadecanoyl-ACP (n-C18:0ACP) + Phosphate => Acyl carrier protein + Octadecanoyl-phosphate (n-C18:0)  (cytosol)
   Genes: WP_009495888.1

20. Acyl-phosphate:glycerol-3-phosphate acyltransferase (C18:0)
   Glycerol 3-phosphate + Octadecanoyl-phosphate (n-C18:0) => 1-octadecanoyl-sn-glycerol 3-phosphate + H+ + Phosphate  (cytosol)
   Genes: WP_009765442.1

21. 1-octadecanoyl-sn-glycerol 3-phosphate O-acyltransferase (n-C18:0), EC 2.3.1.51
   1-octadecanoyl-sn-glycerol 3-phosphate + Octadecanoyl-ACP (n-C18:0ACP) => Acyl carrier protein + 1,2-dioctadecanoyl-sn-glycerol 3-phosphate  (cytosol)

22. CDP-diacylglycerol synthetase (n-C18:0), EC 2.7.7.41
   CTP + H+ + 1,2-dioctadecanoyl-sn-glycerol 3-phosphate => CDP-1,2-dioctadecanoylglycerol + Diphosphate  (cytosol)

23. Phosphatidylglycerol synthase (n-C18:0), EC 2.7.8.5
   CDP-1,2-dioctadecanoylglycerol + Glycerol 3-phosphate => CMP + H+ + Phosphatidylglycerophosphate (dioctadecanoyl, n-C18:0)  (cytosol)

24. Acyl-(acyl carrier protein):phosphate acyltransferase (C18:1)
   H+ + Cis-octadec-11-enoyl-[acyl-carrier protein] (n-C18:1) + Phosphate => Acyl carrier protein + Octadecanoyl-phosphate (n-C18:1)  (cytosol)
   Genes: WP_009495888.1

25. Acyl-phosphate:glycerol-3-phosphate acyltransferase (C18:1)
   Glycerol 3-phosphate + Octadecanoyl-phosphate (n-C18:1) => 1-octadec-11-enoyl-sn-glycerol 3-phosphate + H+ + Phosphate  (cytosol)
   Genes: WP_009765442.1

26. 1-octadec-7-enoyl-sn-glycerol 3-phosphate O-acyltransferase (n-C18:1), EC 2.3.1.51
   1-octadec-11-enoyl-sn-glycerol 3-phosphate + Cis-octadec-11-enoyl-[acyl-carrier protein] (n-C18:1) => Acyl carrier protein + 1,2-dioctadec-11-enoyl-sn-glycerol 3-phosphate  (cytosol)

27. CDP-diacylglycerol synthetase (n-C18:1), EC 2.7.7.41
   CTP + H+ + 1,2-dioctadec-11-enoyl-sn-glycerol 3-phosphate => CDP-1,2-dioctadec-11-enoylglycerol + Diphosphate  (cytosol)

28. Phosphatidylglycerol synthase (n-C18:1), EC 2.7.8.5
   CDP-1,2-dioctadec-11-enoylglycerol + Glycerol 3-phosphate => CMP + H+ + Phosphatidylglycerophosphate (dioctadec-11-enoyl, n-C18:1)  (cytosol)

29. Phosphatidylserine syntase (n-C18:1), EC 2.7.8.8
   CDP-1,2-dioctadec-11-enoylglycerol + L-Serine => CMP + H+ + Phosphatidylserine (dioctadec-11-enoyl, n-C18:1)  (cytosol)

30. Phosphatidylserine decarboxylase (n-C18:1), EC 4.1.1.65
   H+ + Phosphatidylserine (dioctadec-11-enoyl, n-C18:1) => CO2 + Phosphatidylethanolamine (dioctadec-11-enoyl, n-C18:1)  (cytosol)

31. Diacylglycerol kinase (n-C12:0)
   1,2-Diacyl-sn-glycerol (didodecanoyl, n-C12:0) + ATP => ADP + H+ + 1,2-didodecanoyl-sn-glycerol 3-phosphate  (cytosol)
   Genes: WP_051956864.1

32. Diacylglycerol kinase (n-C14:0)
   1,2-Diacyl-sn-glycerol (ditetradecanoyl, n-C14:0) + ATP => ADP + H+ + 1,2-ditetradecanoyl-sn-glycerol 3-phosphate  (cytosol)
   Genes: WP_051956864.1

33. Diacylglycerol kinase (n-C14:1)
   1,2-Diacyl-sn-glycerol (ditetradec-7-enoyl, n-C14:1) + ATP => ADP + H+ + 1,2-ditetradec-7-enoyl-sn-glycerol 3-phosphate  (cytosol)
   Genes: WP_051956864.1

34. Diacylglycerol kinase (n-C16:0), EC 2.7.1.107
   1,2-Diacyl-sn-glycerol (dihexadecanoyl, n-C16:0) + ATP => ADP + H+ + 1,2-dihexadecanoyl-sn-glycerol 3-phosphate  (cytosol)
   Genes: WP_051956864.1

35. Diacylglycerol kinase (n-C16:1)
   1,2-Diacyl-sn-glycerol (dihexadec-9-enoyl, n-C16:1) + ATP => ADP + H+ + 1,2-dihexadec-9-enoyl-sn-glycerol 3-phosphate  (cytosol)
   Genes: WP_051956864.1

36. Diacylglycerol kinase (n-C18:1)
   1,2-Diacyl-sn-glycerol (dioctadec-11-enoyl, n-C18:1) + ATP => ADP + H+ + 1,2-dioctadec-11-enoyl-sn-glycerol 3-phosphate  (cytosol)
   Genes: WP_051956864.1

37. Lysophospholipase L2 (2-acylglycerophosphotidate, n-C16:0), EC 3.1.1.5
   2-hexadecanoyl-sn-glycerol 3-phosphate + H2O => Glycerol 3-phosphate + 2 H+ + Hexadecanoate (n-C16:0)  (cytosol)

38. Glycerol-3-phosphate acyltransferase (C12:0), EC 2.3.1.15
   Dodecanoyl-ACP (n-C12:0ACP) + Glycerol 3-phosphate => 1-dodecanoyl-sn-glycerol 3-phosphate + Acyl carrier protein  (cytosol)
   Genes: WP_009495888.1

39. Glycerol-3-phosphate acyltransferase (C14:0), EC 2.3.1.15
   Glycerol 3-phosphate + Myristoyl-ACP (n-C14:0ACP) => 1-tetradecanoyl-sn-glycerol 3-phosphate + Acyl carrier protein  (cytosol)
   Genes: WP_009495888.1

40. Glycerol-3-phosphate acyltransferase (C16:0), EC 2.3.1.15
   Glycerol 3-phosphate + Palmitoyl-ACP (n-C16:0ACP) => 1-hexadecanoyl-sn-glycerol 3-phosphate + Acyl carrier protein  (cytosol)
   Genes: WP_009495888.1 or WP_009765442.1

41. Glycerol-3-phosphate acyltransferase (C16:1), EC 2.3.1.15
   Glycerol 3-phosphate + Cis-hexadec-9-enoyl-[acyl-carrier protein] (n-C16:1) => 1-hexadec-9-enoyl-sn-glycerol 3-phosphate + Acyl carrier protein  (cytosol)
   Genes: WP_009495888.1 or WP_009765442.1

42. Glycerol-3-phosphate acyltransferase (C18:1), EC 2.3.1.15
   Glycerol 3-phosphate + Cis-octadec-11-enoyl-[acyl-carrier protein] (n-C18:1) => 1-octadec-11-enoyl-sn-glycerol 3-phosphate + Acyl carrier protein  (cytosol)
   Genes: WP_009495888.1 or WP_009765442.1

43. Glycerol-3-phosphate dehydrogenase (NAD), EC 1.1.1.94
   Glycerol 3-phosphate + NAD+ <=> Dihydroxyacetone phosphate + H+ + NADH  (cytosol)
   Genes: WP_009495462.1

44. Glycerol 3 phosphate dehydrogenase  menaquinone 7
   Glycerol 3-phosphate + Menaquinone 7 => Dihydroxyacetone phosphate + Menaquinol 7  (cytosol)
   Genes: WP_038528426.1

45. Lysophospholipase L2 (2-acylglycerophosphoethanolamine, n-C18:1)
   2-Acyl-sn-glycero-3-phosphoethanolamine (n-C18:1) + H2O => Sn-Glycero-3-phosphoethanolamine + H+ + Octadecenoate (n-C18:1)  (cytosol)

46. Glycerophosphodiester phosphodiesterase (Glycerophosphoethanolamine), EC 3.1.4.46
   Sn-Glycero-3-phosphoethanolamine + H2O => Ethanolamine + Glycerol 3-phosphate + H+  (cytosol)
   Genes: WP_051956866.1 or WP_081580109.1

47. Lysophospholipase L2 (2-acylglycerophosphoglycerol, n-C18:0)
   2-Acyl-sn-glycero-3-phosphoglycerol (n-C18:0) + H2O => Glycerophosphoglycerol + H+ + Octadecanoate (n-C18:0)  (cytosol)

48. Glycerophosphodiester phosphodiesterase (Glycerophosphoglycerol), EC 3.1.4.46
   Glycerophosphoglycerol + H2O => Glycerol + Glycerol 3-phosphate + H+  (cytosol)
   Genes: WP_051956866.1 or WP_081580109.1

49. 2-acyl-glycerophospho-ethanolamine acyltransferase (n-C18:0), EC 2.3.1.40
   2-Acyl-sn-glycero-3-phosphoethanolamine (n-C18:0) + ATP + Octadecanoate (n-C18:0) => AMP + Phosphatidylethanolamine (dioctadecanoyl, n-C18:0) + Diphosphate  (cytosol)
   Genes: WP_009765410.1

50. 2-acyl-glycerophospho-glycerol acyltransferase (n-C18:0)
   2-Acyl-sn-glycero-3-phosphoglycerol (n-C18:0) + ATP + Octadecanoate (n-C18:0) => AMP + Phosphatidylglycerol (dioctadecanoyl, n-C18:0) + Diphosphate  (cytosol)
   Genes: WP_009765410.1

51. Lysophospholipase L2 (2-acylglycerophosphoglycerol, n-C18:1)
   2-Acyl-sn-glycero-3-phosphoglycerol (n-C18:1) + H2O => Glycerophosphoglycerol + H+ + Octadecenoate (n-C18:1)  (cytosol)

52. Phosphatidate phosphatase (periplasmic, n-C12:0)
   H2O + 1,2-didodecanoyl-sn-glycerol 3-phosphate => 1,2-Diacyl-sn-glycerol (didodecanoyl, n-C12:0) + Phosphate  (periplasm)

53. Phosphatidate phosphatase (periplasmic, n-C14:0)
   H2O + 1,2-ditetradecanoyl-sn-glycerol 3-phosphate => 1,2-Diacyl-sn-glycerol (ditetradecanoyl, n-C14:0) + Phosphate  (periplasm)

54. Phosphatidate phosphatase (periplasmic, n-C14:1)
   H2O + 1,2-ditetradec-7-enoyl-sn-glycerol 3-phosphate => 1,2-Diacyl-sn-glycerol (ditetradec-7-enoyl, n-C14:1) + Phosphate  (periplasm)

55. Phosphatidate phosphatase (periplasmic, n-C16:0), EC 3.1.3.4
   H2O + 1,2-dihexadecanoyl-sn-glycerol 3-phosphate => 1,2-Diacyl-sn-glycerol (dihexadecanoyl, n-C16:0) + Phosphate  (periplasm)

56. Phosphatidate phosphatase (periplasmic, n-C16:1)
   H2O + 1,2-dihexadec-9-enoyl-sn-glycerol 3-phosphate => 1,2-Diacyl-sn-glycerol (dihexadec-9-enoyl, n-C16:1) + Phosphate  (periplasm)

57. Phosphatidate phosphatase (periplasmic, n-C18:1)
   H2O + 1,2-dioctadec-11-enoyl-sn-glycerol 3-phosphate => 1,2-Diacyl-sn-glycerol (dioctadec-11-enoyl, n-C18:1) + Phosphate  (periplasm)

58. Phosphatidylglycerol phosphate phosphatase (periplasm, n-C18:0), EC 3.1.3.27
   H2O + Phosphatidylglycerophosphate (dioctadecanoyl, n-C18:0) => Phosphatidylglycerol (dioctadecanoyl, n-C18:0) + Phosphate  (periplasm)

59. Phospholipase A1 (phosphatidylglycerol, n-C18:0) (periplasm)
   H2O + Phosphatidylglycerol (dioctadecanoyl, n-C18:0) => 2-Acyl-sn-glycero-3-phosphoglycerol (n-C18:0) + H+ + Octadecanoate (n-C18:0)  (periplasm)

60. Phosphatidylglycerol phosphate phosphatase (periplasm, n-C18:1), EC 3.1.3.27
   H2O + Phosphatidylglycerophosphate (dioctadec-11-enoyl, n-C18:1) => Phosphatidylglycerol (dioctadec-11-enoyl, n-C18:1) + Phosphate  (periplasm)

61. Phospholipase A1 (phosphatidylglycerol, n-C18:1) (periplasm)
   H2O + Phosphatidylglycerol (dioctadec-11-enoyl, n-C18:1) => 2-Acyl-sn-glycero-3-phosphoglycerol (n-C18:1) + H+ + Octadecenoate (n-C18:1)  (periplasm)

62. Phospholipase A1 (phosphatidate, n-C16:0) (periplasm), EC 3.1.1.32
   H2O + 1,2-dihexadecanoyl-sn-glycerol 3-phosphate => 2-hexadecanoyl-sn-glycerol 3-phosphate + Hexadecanoate (n-C16:0)  (periplasm)

63. Phospholipase A1 (phosphatidylethanolamine, n-C12:0) (periplasm)
   H2O + Phosphatidylethanolamine (didodecanoyl, n-C12:0) => 2-Acyl-sn-glycero-3-phosphoethanolamine (n-C12:0) + Dodecanoate (n-C12:0) + H+  (periplasm)

64. Phospholipase A1 (phosphatidylethanolamine, n-C14:0) (periplasm)
   H2O + Phosphatidylethanolamine (ditetradecanoyl, n-C14:0) => 2-Acyl-sn-glycero-3-phosphoethanolamine (n-C14:0) + H+ + Tetradecanoate (n-C14:0)  (periplasm)

65. Phospholipase A1 (phosphatidylethanolamine, n-C14:1) (periplasm)
   H2O + Phosphatidylethanolamine (ditetradec-7-enoyl, n-C14:1) => 2-Acyl-sn-glycero-3-phosphoethanolamine (n-C14:1) + H+ + Tetradecenoate (n-C14:1)  (periplasm)

66. Phospholipase A1 (phosphatidylethanolamine, n-C16:1) (periplasm)
   H2O + Phosphatidylethanolamine (dihexadec-9enoyl, n-C16:1) => 2-Acyl-sn-glycero-3-phosphoethanolamine (n-C16:1) + H+ + Hexadecenoate (n-C16:1)  (periplasm)

67. Phospholipase A1 (phosphatidylethanolamine, n-C18:0) (periplasm), EC 3.1.1.32
   H2O + Phosphatidylethanolamine (dioctadecanoyl, n-C18:0) => 2-Acyl-sn-glycero-3-phosphoethanolamine (n-C18:0) + H+ + Octadecanoate (n-C18:0)  (periplasm)

68. Phospholipase A1 (phosphatidylethanolamine, n-C18:1) (periplasm)
   H2O + Phosphatidylethanolamine (dioctadec-11-enoyl, n-C18:1) => 2-Acyl-sn-glycero-3-phosphoethanolamine (n-C18:1) + H+ + Octadecenoate (n-C18:1)  (periplasm)

69. Phospholipase A2 (phosphatidate, n-C12:0) (periplasm), EC 3.1.1.4
   H2O + 1,2-didodecanoyl-sn-glycerol 3-phosphate => 1-dodecanoyl-sn-glycerol 3-phosphate + Dodecanoate (n-C12:0) + H+  (periplasm)

70. Lysophospholipase L1 (2-acylglycerophosphotidate, n-C12:0) (periplasm), EC 3.1.1.5
   1-dodecanoyl-sn-glycerol 3-phosphate + H2O => Dodecanoate (n-C12:0) + Glycerol 3-phosphate + H+  (periplasm)

71. Phospholipase A2 (phosphatidate, n-C14:0) (periplasm), EC 3.1.1.4
   H2O + 1,2-ditetradecanoyl-sn-glycerol 3-phosphate => 1-tetradecanoyl-sn-glycerol 3-phosphate + H+ + Tetradecanoate (n-C14:0)  (periplasm)

72. Lysophospholipase L1 (2-acylglycerophosphotidate, n-C14:0) (periplasm), EC 3.1.1.5
   1-tetradecanoyl-sn-glycerol 3-phosphate + H2O => Glycerol 3-phosphate + H+ + Tetradecanoate (n-C14:0)  (periplasm)

73. Phospholipase A2 (phosphatidate, n-C16:1) (periplasm)
   H2O + 1,2-dihexadec-9-enoyl-sn-glycerol 3-phosphate => 1-hexadec-9-enoyl-sn-glycerol 3-phosphate + H+ + Hexadecenoate (n-C16:1)  (periplasm)

74. Lysophospholipase L1 (2-acylglycerophosphotidate, n-C16:1) (periplasm)
   1-hexadec-9-enoyl-sn-glycerol 3-phosphate + H2O => Glycerol 3-phosphate + H+ + Hexadecenoate (n-C16:1)  (periplasm)

75. Sulfite reductase
   5 H+ + 3 NADH + Sulfite => 3 H2O + Hydrogen sulfide + 3 NAD+  (cytosol)